Root structure development

Organism: Cicer arietinum
Source: Plant Reactome R-CAR-9640032; GO: root development (GO:0048364)

Inferred computationally, by protein orthology, from the curated rice pathway; names of forms and residue numbers follow that pathway's proteins.

Part of: Vegetative structure development
Child pathways:
- Development of root hair
- Primary root development
- Crown root development
- Lateral root development
- Root elongation

Genes (sub-pathways included) (40): Ca_00010, Ca_00347, Ca_00467, Ca_00799, Ca_00956, Ca_01374, Ca_01647, Ca_02120, Ca_02782, Ca_03169, Ca_03430, Ca_03756, Ca_04294, Ca_04727, Ca_05025, Ca_05981, Ca_06097, Ca_06352, Ca_06390, Ca_07237, Ca_07954, Ca_09131, Ca_09244, Ca_10136, Ca_11117, Ca_11219, Ca_11582, Ca_11665, Ca_11827, Ca_12139, Ca_12495, Ca_13168, Ca_13636, Ca_16196, Ca_18238, Ca_19331, Ca_21116, Ca_21695, Ca_22026, Ca_23059